Regulon: AALP_AA4G128400 targets
Species: Arabis alpina
Database: PlantRegMap
Method: promoter scan with the factor's binding motif, no further support

Genes with the motif in their promoter (995):
AALP_AA1G007000 AALP_AA1G009100 AALP_AA1G009400 AALP_AA1G009500 AALP_AA1G011000 AALP_AA1G011100 AALP_AA1G014600 AALP_AA1G014700 AALP_AA1G020300 AALP_AA1G025200 AALP_AA1G025600 AALP_AA1G032900 AALP_AA1G035800 AALP_AA1G037200 AALP_AA1G038600 AALP_AA1G051600 AALP_AA1G055900 AALP_AA1G057600 AALP_AA1G057700 AALP_AA1G058000 AALP_AA1G061200 AALP_AA1G066300 AALP_AA1G071100 AALP_AA1G075900 AALP_AA1G083800
AALP_AA1G087900 AALP_AA1G093400 AALP_AA1G105300 AALP_AA1G106400 AALP_AA1G118500 AALP_AA1G123700 AALP_AA1G123800 AALP_AA1G127200 AALP_AA1G129300 AALP_AA1G130700 AALP_AA1G136600 AALP_AA1G137000 AALP_AA1G137100 AALP_AA1G140800 AALP_AA1G150100 AALP_AA1G150200 AALP_AA1G150300 AALP_AA1G169300 AALP_AA1G178600 AALP_AA1G181200 AALP_AA1G186100 AALP_AA1G189900 AALP_AA1G192600 AALP_AA1G196900 AALP_AA1G201200
AALP_AA1G206600 AALP_AA1G217200 AALP_AA1G218000 AALP_AA1G225100 AALP_AA1G234400 AALP_AA1G239600 AALP_AA1G242700 AALP_AA1G247600 AALP_AA1G249000 AALP_AA1G251700 AALP_AA1G254600 AALP_AA1G255700 AALP_AA1G260800 AALP_AA1G264600 AALP_AA1G264700 AALP_AA1G273000 AALP_AA1G273600 AALP_AA1G275100 AALP_AA1G276700 AALP_AA1G282500 AALP_AA1G285300 AALP_AA1G287200 AALP_AA1G289200 AALP_AA1G289400 AALP_AA1G301200
AALP_AA1G304700 AALP_AA1G304800 AALP_AA1G305000 AALP_AA1G306000 AALP_AA1G306900 AALP_AA1G307300 AALP_AA1G315300 AALP_AA1G320100 AALP_AA1G322400 AALP_AA1G327900 AALP_AA1G333600 AALP_AA1G339500 AALP_AA1G345600 AALP_AA1G347400 AALP_AA1G347900 AALP_AA2G000100 AALP_AA2G008200 AALP_AA2G014200 AALP_AA2G017400 AALP_AA2G017800 AALP_AA2G019600 AALP_AA2G019700 AALP_AA2G019800 AALP_AA2G023100 AALP_AA2G025100
AALP_AA2G025400 AALP_AA2G034500 AALP_AA2G035500 AALP_AA2G035900 AALP_AA2G037400 AALP_AA2G039800 AALP_AA2G040500 AALP_AA2G040700 AALP_AA2G043500 AALP_AA2G047700 AALP_AA2G050100 AALP_AA2G050500 AALP_AA2G052300 AALP_AA2G058100 AALP_AA2G060000 AALP_AA2G060100 AALP_AA2G060900 AALP_AA2G062800 AALP_AA2G064000 AALP_AA2G071800 AALP_AA2G071900 AALP_AA2G072500 AALP_AA2G074800 AALP_AA2G076500 AALP_AA2G077500
AALP_AA2G078500 AALP_AA2G078600 AALP_AA2G079200 AALP_AA2G080300 AALP_AA2G080800 AALP_AA2G081500 AALP_AA2G081600 AALP_AA2G083000 AALP_AA2G083600 AALP_AA2G083700 AALP_AA2G085200 AALP_AA2G086300 AALP_AA2G087600 AALP_AA2G088500 AALP_AA2G090300 AALP_AA2G090900 AALP_AA2G091300 AALP_AA2G092400 AALP_AA2G092600 AALP_AA2G094200 AALP_AA2G100100 AALP_AA2G100900 AALP_AA2G104200 AALP_AA2G105100 AALP_AA2G105400
AALP_AA2G106000 AALP_AA2G106600 AALP_AA2G107500 AALP_AA2G109600 AALP_AA2G110500 AALP_AA2G110700 AALP_AA2G112900 AALP_AA2G113800 AALP_AA2G120500 AALP_AA2G121500 AALP_AA2G121600 AALP_AA2G122200 AALP_AA2G127100 AALP_AA2G127600 AALP_AA2G128300 AALP_AA2G129800 AALP_AA2G130900 AALP_AA2G136900 AALP_AA2G137700 AALP_AA2G146400 AALP_AA2G153300 AALP_AA2G162200 AALP_AA2G163500 AALP_AA2G164400 AALP_AA2G169100
AALP_AA2G171000 AALP_AA2G172800 AALP_AA2G176600 AALP_AA2G181300 AALP_AA2G184200 AALP_AA2G186000 AALP_AA2G196800 AALP_AA2G197200 AALP_AA2G204300 AALP_AA2G220600 AALP_AA2G240100 AALP_AA2G251300 AALP_AA2G252200 AALP_AA2G256800 AALP_AA3G001100 AALP_AA3G005700 AALP_AA3G010700 AALP_AA3G014400 AALP_AA3G014500 AALP_AA3G017100 AALP_AA3G017200 AALP_AA3G020200 AALP_AA3G022000 AALP_AA3G022600 AALP_AA3G026400
AALP_AA3G026800 AALP_AA3G031100 AALP_AA3G031700 AALP_AA3G037000 AALP_AA3G037300 AALP_AA3G043300 AALP_AA3G048500 AALP_AA3G058000 AALP_AA3G058200 AALP_AA3G058500 AALP_AA3G062200 AALP_AA3G068000 AALP_AA3G070700 AALP_AA3G071300 AALP_AA3G096100 AALP_AA3G099100 AALP_AA3G100200 AALP_AA3G102700 AALP_AA3G107300 AALP_AA3G118300 AALP_AA3G123200 AALP_AA3G130600 AALP_AA3G131000 AALP_AA3G132600 AALP_AA3G136500
AALP_AA3G141500 AALP_AA3G145700 AALP_AA3G151100 AALP_AA3G153900 AALP_AA3G154000 AALP_AA3G158200 AALP_AA3G158500 AALP_AA3G158600 AALP_AA3G164200 AALP_AA3G170900 AALP_AA3G181600 AALP_AA3G183700 AALP_AA3G188900 AALP_AA3G189000 AALP_AA3G196900 AALP_AA3G202100 AALP_AA3G205900 AALP_AA3G206200 AALP_AA3G213400 AALP_AA3G216100 AALP_AA3G217200 AALP_AA3G221800 AALP_AA3G228100 AALP_AA3G229000 AALP_AA3G233800
AALP_AA3G237100 AALP_AA3G237700 AALP_AA3G240000 AALP_AA3G240100 AALP_AA3G242400 AALP_AA3G251300 AALP_AA3G252900 AALP_AA3G259200 AALP_AA3G263000 AALP_AA3G264200 AALP_AA3G271500 AALP_AA3G271700 AALP_AA3G274200 AALP_AA3G280800 AALP_AA3G282400 AALP_AA3G283200 AALP_AA3G286400 AALP_AA3G286800 AALP_AA3G286900 AALP_AA3G289600 AALP_AA3G293000 AALP_AA3G297300 AALP_AA3G299700 AALP_AA3G300100 AALP_AA3G301600
AALP_AA3G305100 AALP_AA3G309100 AALP_AA3G312900 AALP_AA3G323600 AALP_AA3G343300 AALP_AA3G343400 AALP_AA3G344200 AALP_AA3G346100 AALP_AA3G346200 AALP_AA3G355300 AALP_AA3G360300 AALP_AA3G360500 AALP_AA3G361200 AALP_AA3G363800 AALP_AA3G367300 AALP_AA3G368400 AALP_AA3G373600 AALP_AA3G374300 AALP_AA3G374400 AALP_AA3G375100 AALP_AA4G002800 AALP_AA4G008200 AALP_AA4G008300 AALP_AA4G015400 AALP_AA4G016300
AALP_AA4G021900 AALP_AA4G023000 AALP_AA4G025100 AALP_AA4G032100 AALP_AA4G043500 AALP_AA4G045200 AALP_AA4G047400 AALP_AA4G047700 AALP_AA4G049200 AALP_AA4G049300 AALP_AA4G052200 AALP_AA4G063900 AALP_AA4G064000 AALP_AA4G075300 AALP_AA4G080700 AALP_AA4G081200 AALP_AA4G081700 AALP_AA4G085100 AALP_AA4G085700 AALP_AA4G089900 AALP_AA4G091300 AALP_AA4G097100 AALP_AA4G098100 AALP_AA4G100100 AALP_AA4G100400
AALP_AA4G107400 AALP_AA4G112900 AALP_AA4G114000 AALP_AA4G129600 AALP_AA4G135200 AALP_AA4G135600 AALP_AA4G146300 AALP_AA4G148100 AALP_AA4G152800 AALP_AA4G154800 AALP_AA4G157600 AALP_AA4G158200 AALP_AA4G161200 AALP_AA4G162400 AALP_AA4G164700 AALP_AA4G178500 AALP_AA4G188900 AALP_AA4G201100 AALP_AA4G203200 AALP_AA4G204300 AALP_AA4G205800 AALP_AA4G211400 AALP_AA4G217600 AALP_AA4G220700 AALP_AA4G224000
AALP_AA4G232900 AALP_AA4G245800 AALP_AA4G249300 AALP_AA4G249500 AALP_AA4G251000 AALP_AA4G251500 AALP_AA4G258900 AALP_AA4G261100 AALP_AA4G268500 AALP_AA4G268700 AALP_AA5G004000 AALP_AA5G008200 AALP_AA5G011000 AALP_AA5G030100 AALP_AA5G039000 AALP_AA5G046000 AALP_AA5G046300 AALP_AA5G046400 AALP_AA5G057400 AALP_AA5G057500 AALP_AA5G061900 AALP_AA5G066200 AALP_AA5G066800 AALP_AA5G068000 AALP_AA5G071300
AALP_AA5G074000 AALP_AA5G077700 AALP_AA5G078300 AALP_AA5G080200 AALP_AA5G080700 AALP_AA5G081700 AALP_AA5G090300 AALP_AA5G099300 AALP_AA5G101800 AALP_AA5G103100 AALP_AA5G103900 AALP_AA5G111800 AALP_AA5G111900 AALP_AA5G118100 AALP_AA5G121700 AALP_AA5G124000 AALP_AA5G125900 AALP_AA5G126800 AALP_AA5G129800 AALP_AA5G129900 AALP_AA5G131700 AALP_AA5G133400 AALP_AA5G134200 AALP_AA5G137600 AALP_AA5G138700
AALP_AA5G139700 AALP_AA5G140800 AALP_AA5G143000 AALP_AA5G143100 AALP_AA5G144300 AALP_AA5G144400 AALP_AA5G150300 AALP_AA5G150400 AALP_AA5G155400 AALP_AA5G155800 AALP_AA5G157100 AALP_AA5G161600 AALP_AA5G165400 AALP_AA5G167400 AALP_AA5G168900 AALP_AA5G173600 AALP_AA5G181900 AALP_AA5G182600 AALP_AA5G185500 AALP_AA5G188300 AALP_AA5G199700 AALP_AA5G205000 AALP_AA5G210200 AALP_AA5G211400 AALP_AA5G215000
AALP_AA5G216200 AALP_AA5G220400 AALP_AA5G220700 AALP_AA5G221600 AALP_AA5G222600 AALP_AA5G225600 AALP_AA5G226800 AALP_AA5G227200 AALP_AA5G237400 AALP_AA5G238100 AALP_AA5G238700 AALP_AA5G240400 AALP_AA5G245000 AALP_AA5G257200 AALP_AA5G259800 AALP_AA5G266000 AALP_AA5G271700 AALP_AA5G277400 AALP_AA5G281000 AALP_AA5G282400 AALP_AA5G290500 AALP_AA6G009400 AALP_AA6G012600 AALP_AA6G022700 AALP_AA6G028600
AALP_AA6G028900 AALP_AA6G029100 AALP_AA6G046000 AALP_AA6G047400 AALP_AA6G048300 AALP_AA6G050300 AALP_AA6G058500 AALP_AA6G059700 AALP_AA6G068600 AALP_AA6G078000 AALP_AA6G083500 AALP_AA6G088500 AALP_AA6G092100 AALP_AA6G098800 AALP_AA6G101600 AALP_AA6G101700 AALP_AA6G103200 AALP_AA6G106900 AALP_AA6G108100 AALP_AA6G109500 AALP_AA6G116200 AALP_AA6G118000 AALP_AA6G121200 AALP_AA6G125300 AALP_AA6G132000
AALP_AA6G132200 AALP_AA6G133100 AALP_AA6G134200 AALP_AA6G156800 AALP_AA6G159700 AALP_AA6G161500 AALP_AA6G170900 AALP_AA6G172500 AALP_AA6G176300 AALP_AA6G176400 AALP_AA6G180500 AALP_AA6G181200 AALP_AA6G182900 AALP_AA6G183300 AALP_AA6G186100 AALP_AA6G186700 AALP_AA6G188600 AALP_AA6G192600 AALP_AA6G200800 AALP_AA6G203100 AALP_AA6G203800 AALP_AA6G205400 AALP_AA6G205500 AALP_AA6G211400 AALP_AA6G217800
AALP_AA6G220000 AALP_AA6G223200 AALP_AA6G223400 AALP_AA6G228700 AALP_AA6G229400 AALP_AA6G237400 AALP_AA6G238600 AALP_AA6G240800 AALP_AA6G241100 AALP_AA6G244100 AALP_AA6G247100 AALP_AA6G247900 AALP_AA6G250500 AALP_AA6G252900 AALP_AA6G253800 AALP_AA6G259700 AALP_AA6G259900 AALP_AA6G260800 AALP_AA6G269200 AALP_AA6G269800 AALP_AA6G271200 AALP_AA6G273200 AALP_AA6G273400 AALP_AA6G278400 AALP_AA6G281400
AALP_AA6G281900 AALP_AA6G282000 AALP_AA6G285400 AALP_AA6G286000 AALP_AA6G287300 AALP_AA6G289400 AALP_AA6G297800 AALP_AA6G299900 AALP_AA6G300000 AALP_AA6G305600 AALP_AA6G308500 AALP_AA6G312300 AALP_AA6G320400 AALP_AA6G327000 AALP_AA6G327200 AALP_AA6G330500 AALP_AA6G343600 AALP_AA6G345700 AALP_AA6G345800 AALP_AA6G346700 AALP_AA6G348800 AALP_AA6G350200 AALP_AA6G351500 AALP_AA7G009100 AALP_AA7G016200
AALP_AA7G017100 AALP_AA7G038400 AALP_AA7G041000 AALP_AA7G044200 AALP_AA7G044300 AALP_AA7G046400 AALP_AA7G054100 AALP_AA7G055400 AALP_AA7G055600 AALP_AA7G055800 AALP_AA7G056800 AALP_AA7G057900 AALP_AA7G060400 AALP_AA7G061700 AALP_AA7G065300 AALP_AA7G070100 AALP_AA7G071500 AALP_AA7G077800 AALP_AA7G081600 AALP_AA7G083600 AALP_AA7G087600 AALP_AA7G088300 AALP_AA7G091100 AALP_AA7G095200 AALP_AA7G098400
AALP_AA7G101800 AALP_AA7G102700 AALP_AA7G102900 AALP_AA7G103700 AALP_AA7G107700 AALP_AA7G111500 AALP_AA7G116600 AALP_AA7G116700 AALP_AA7G119900 AALP_AA7G121000 AALP_AA7G124500 AALP_AA7G124700 AALP_AA7G126800 AALP_AA7G129200 AALP_AA7G130200 AALP_AA7G132700 AALP_AA7G133000 AALP_AA7G135200 AALP_AA7G135400 AALP_AA7G137000 AALP_AA7G137800 AALP_AA7G140600 AALP_AA7G141500 AALP_AA7G143600 AALP_AA7G144900
AALP_AA7G145600 AALP_AA7G145700 AALP_AA7G146800 AALP_AA7G148200 AALP_AA7G148800 AALP_AA7G153100 AALP_AA7G153300 AALP_AA7G153800 AALP_AA7G154200 AALP_AA7G154700 AALP_AA7G157100 AALP_AA7G170200 AALP_AA7G172500 AALP_AA7G175500 AALP_AA7G176700 AALP_AA7G180700 AALP_AA7G181600 AALP_AA7G182400 AALP_AA7G190200 AALP_AA7G191000 AALP_AA7G192200 AALP_AA7G194600 AALP_AA7G200700 AALP_AA7G203300 AALP_AA7G203400
AALP_AA7G204500 AALP_AA7G205100 AALP_AA7G205600 AALP_AA7G208300 AALP_AA7G211100 AALP_AA7G213900 AALP_AA7G219700 AALP_AA7G225700 AALP_AA7G227100 AALP_AA7G230900 AALP_AA7G231000 AALP_AA7G231900 AALP_AA7G238300 AALP_AA7G240800 AALP_AA7G241200 AALP_AA7G256600 AALP_AA7G257400 AALP_AA8G007700 AALP_AA8G010800 AALP_AA8G011300 AALP_AA8G014800 AALP_AA8G018900 AALP_AA8G020200 AALP_AA8G020900 AALP_AA8G028100
AALP_AA8G030900 AALP_AA8G035800 AALP_AA8G036000 AALP_AA8G037900 AALP_AA8G041700 AALP_AA8G048900 AALP_AA8G049000 AALP_AA8G050100 AALP_AA8G050600 AALP_AA8G050700 AALP_AA8G051700 AALP_AA8G055800 AALP_AA8G056100 AALP_AA8G056200 AALP_AA8G061000 AALP_AA8G061500 AALP_AA8G068200 AALP_AA8G073700 AALP_AA8G081600 AALP_AA8G085900 AALP_AA8G087100 AALP_AA8G087200 AALP_AA8G088600 AALP_AA8G090900 AALP_AA8G091000
AALP_AA8G096000 AALP_AA8G101300 AALP_AA8G101700 AALP_AA8G104500 AALP_AA8G104600 AALP_AA8G120400 AALP_AA8G122100 AALP_AA8G124000 AALP_AA8G127000 AALP_AA8G144200 AALP_AA8G144500 AALP_AA8G157000 AALP_AA8G159300 AALP_AA8G165300 AALP_AA8G165400 AALP_AA8G166900 AALP_AA8G176400 AALP_AA8G177200 AALP_AA8G181600 AALP_AA8G184300 AALP_AA8G187500 AALP_AA8G188500 AALP_AA8G189000 AALP_AA8G191400 AALP_AA8G194600
AALP_AA8G200900 AALP_AA8G201400 AALP_AA8G204600 AALP_AA8G209100 AALP_AA8G209800 AALP_AA8G210300 AALP_AA8G220100 AALP_AA8G220600 AALP_AA8G231100 AALP_AA8G232700 AALP_AA8G234700 AALP_AA8G237600 AALP_AA8G237700 AALP_AA8G243900 AALP_AA8G245600 AALP_AA8G246000 AALP_AA8G249200 AALP_AA8G255600 AALP_AA8G257100 AALP_AA8G258300 AALP_AA8G258800 AALP_AA8G259600 AALP_AA8G261800 AALP_AA8G267100 AALP_AA8G269500
AALP_AA8G271400 AALP_AA8G273500 AALP_AA8G277200 AALP_AA8G277400 AALP_AA8G278400 AALP_AA8G280900 AALP_AA8G282000 AALP_AA8G286200 AALP_AA8G288200 AALP_AA8G288300 AALP_AA8G300500 AALP_AA8G304900 AALP_AA8G306200 AALP_AA8G306500 AALP_AA8G307900 AALP_AA8G311000 AALP_AA8G312900 AALP_AA8G314700 AALP_AA8G316800 AALP_AA8G317900 AALP_AA8G321100 AALP_AA8G323500 AALP_AA8G329800 AALP_AA8G333700 AALP_AA8G334200
AALP_AA8G343600 AALP_AA8G345300 AALP_AA8G355600 AALP_AA8G357700 AALP_AA8G365500 AALP_AA8G366200 AALP_AA8G367200 AALP_AA8G367300 AALP_AA8G369400 AALP_AA8G374600 AALP_AA8G385100 AALP_AA8G398900 AALP_AA8G399000 AALP_AA8G399500 AALP_AA8G400200 AALP_AA8G401700 AALP_AA8G402900 AALP_AA8G405600 AALP_AA8G408900 AALP_AA8G412700 AALP_AA8G412800 AALP_AA8G413200 AALP_AA8G424000 AALP_AA8G429300 AALP_AA8G430600
AALP_AA8G432900 AALP_AA8G433000 AALP_AA8G439200 AALP_AA8G443600 AALP_AA8G444500 AALP_AA8G454400 AALP_AA8G456200 AALP_AA8G464200 AALP_AA8G465100 AALP_AA8G469400 AALP_AA8G485700 AALP_AA8G491200 AALP_AA8G492300 AALP_AA8G496900 AALP_AA8G498000 AALP_AA8G500800 AALP_AA8G501500 AALP_AA8G502700 AALP_AA8G503100 AALP_AA8G503500 AALP_AA8G505400 AALP_AA8G507700 AALP_AA8G509100 AALP_AA8G513800 AALP_AA8G514900
AALP_AAs39064U000100 AALP_AAs39075U000100 AALP_AAs39112U000100 AALP_AAs39993U000300 AALP_AAs40209U000100 AALP_AAs40485U000100 AALP_AAs40498U000900 AALP_AAs40836U000400 AALP_AAs41372U000100 AALP_AAs41566U000500 AALP_AAs41607U000200 AALP_AAs42001U000100 AALP_AAs42301U000700 AALP_AAs42339U000100 AALP_AAs42556U000700 AALP_AAs42616U000100 AALP_AAs42697U000700 AALP_AAs42893U000200 AALP_AAs43016U000400 AALP_AAs43195U000100 AALP_AAs43552U000100 AALP_AAs43675U000200 AALP_AAs43732U000100 AALP_AAs43988U000100 AALP_AAs44007U000100
AALP_AAs44026U000100 AALP_AAs44455U000100 AALP_AAs44684U000100 AALP_AAs44740U000100 AALP_AAs44880U000200 AALP_AAs45037U000200 AALP_AAs45079U000100 AALP_AAs45238U000100 AALP_AAs45790U000200 AALP_AAs46475U000100 AALP_AAs46508U000100 AALP_AAs46524U000200 AALP_AAs46545U000100 AALP_AAs46567U000100 AALP_AAs46587U000100 AALP_AAs46761U000100 AALP_AAs47069U000100 AALP_AAs47561U000700 AALP_AAs48002U000200 AALP_AAs48833U000100 AALP_AAs48833U000200 AALP_AAs49017U000100 AALP_AAs49101U000200 AALP_AAs49362U000300 AALP_AAs49767U000200
AALP_AAs49767U000400 AALP_AAs49875U000100 AALP_AAs50312U000200 AALP_AAs50609U000100 AALP_AAs50665U000400 AALP_AAs50665U000800 AALP_AAs50696U000100 AALP_AAs50814U000100 AALP_AAs50850U000300 AALP_AAs51035U000100 AALP_AAs51340U000100 AALP_AAs51418U000400 AALP_AAs51529U000200 AALP_AAs51680U000100 AALP_AAs51720U000700 AALP_AAs51800U000200 AALP_AAs52006U000300 AALP_AAs52433U000100 AALP_AAs52520U000200 AALP_AAs52786U000300 AALP_AAs52811U000200 AALP_AAs53273U000100 AALP_AAs53620U000200 AALP_AAs53678U000100 AALP_AAs53772U000100
AALP_AAs53995U000200 AALP_AAs54280U000100 AALP_AAs54771U000100 AALP_AAs55038U000100 AALP_AAs55292U000100 AALP_AAs55414U000100 AALP_AAs55428U000200 AALP_AAs55560U001200 AALP_AAs55560U001300 AALP_AAs55578U000200 AALP_AAs56228U000100 AALP_AAs56467U000200 AALP_AAs56774U000300 AALP_AAs56901U000100 AALP_AAs56912U000300 AALP_AAs57344U000100 AALP_AAs57408U000100 AALP_AAs58031U000100 AALP_AAs58518U000100 AALP_AAs58574U000700 AALP_AAs58765U000400 AALP_AAs58859U000200 AALP_AAs58904U000700 AALP_AAs58985U000100 AALP_AAs58988U000100
AALP_AAs59053U000100 AALP_AAs59235U000200 AALP_AAs59243U000100 AALP_AAs59333U000200 AALP_AAs59356U000100 AALP_AAs59482U000300 AALP_AAs60104U000300 AALP_AAs60104U000600 AALP_AAs60109U000100 AALP_AAs60231U000100 AALP_AAs60231U000200 AALP_AAs60498U000100 AALP_AAs60811U000100 AALP_AAs60946U000300 AALP_AAs60950U000100 AALP_AAs60954U000100 AALP_AAs61025U000200 AALP_AAs61185U000200 AALP_AAs61355U000100 AALP_AAs61418U000100 AALP_AAs61600U000100 AALP_AAs61625U000200 AALP_AAs62020U000100 AALP_AAs62032U000100 AALP_AAs62636U000100
AALP_AAs62920U000200 AALP_AAs62920U000300 AALP_AAs62920U001400 AALP_AAs63068U000100 AALP_AAs63144U000100 AALP_AAs63180U000400 AALP_AAs63218U000100 AALP_AAs63262U000100 AALP_AAs63292U000100 AALP_AAs63328U000100 AALP_AAs63550U000100 AALP_AAs63728U000100 AALP_AAs64694U000300 AALP_AAs64964U000100 AALP_AAs65178U000600 AALP_AAs65278U000100 AALP_AAs65556U000100 AALP_AAs65934U000800 AALP_AAs66027U000100 AALP_AAs66747U001100 AALP_AAs66767U000100 AALP_AAs66813U000100 AALP_AAs67006U000100 AALP_AAs67164U000100 AALP_AAs67532U000700
AALP_AAs67539U000200 AALP_AAs67539U000500 AALP_AAs67542U000100 AALP_AAs67613U000100 AALP_AAs67825U000100 AALP_AAs67853U000100 AALP_AAs67875U000300 AALP_AAs67984U000200 AALP_AAs68615U000100 AALP_AAs68695U000300 AALP_AAs68732U000100 AALP_AAs68934U000100 AALP_AAs69126U000100 AALP_AAs69211U000100 AALP_AAs69293U000100 AALP_AAs70172U000100 AALP_AAs70229U000100 AALP_AAs70313U000100 AALP_AAs70435U000200 AALP_AAs70527U000200 AALP_AAs70666U000100 AALP_AAs70859U000300 AALP_AAs71119U000100 AALP_AAs71129U000100 AALP_AAs71156U000100
AALP_AAs71350U000100 AALP_AAs71535U000500 AALP_AAs72209U000200 AALP_AAs72209U000400 AALP_AAs72314U000200 AALP_AAs72716U000100 AALP_AAs72757U000200 AALP_AAs72841U000300 AALP_AAs73115U000100 AALP_AAs73148U000200 AALP_AAs73343U000100 AALP_AAs73359U000200 AALP_AAs73427U000100 AALP_AAs74635U000300 AALP_AAs74635U000400 AALP_AAs75041U000100 AALP_AAs75054U000200 AALP_AAs75065U000300 COQ6 TOP6A
